Organism: Triticum dicoccoides
Source: MapMan bin assignment (PLAZA 5.0)

Genes assigned to this bin (2):
- LOC119356714 (U3 small nucleolar ribonucleoprotein protein IMP3-like)
- LOC119365947 (U3 small nucleolar ribonucleoprotein protein IMP3-like)

MapMan bin: Protein biosynthesis > ribosome biogenesis > small ribosomal subunit (SSU) > SSU processome > pre-40S ribosomal subunit nuclear assembly > MPP10 module > assembly factor (Imp3)
Identifier: 17.1.3.2.1.1.1
Parent bin: Protein biosynthesis > ribosome biogenesis > small ribosomal subunit (SSU) > SSU processome > pre-40S ribosomal subunit nuclear assembly > MPP10 module
